Biotin biosynthesis in Pantoea conspicua

Class: Cofactor biosynthesis. Proteins placed by automatic annotation (unreviewed entries).

Sub-pathway: 7,8-diaminononanoate from 8-amino-7-oxononanoate (SAM route)
Step 1 of 1: adenosylmethionine--8-amino-7-oxononanoate transaminase (EC 2.6.1.62). Genes: bioA (HA41_02370, A0A1X1C1W7)
  (8S)-8-amino-7-oxononanoate + S-adenosyl-L-methionine = S-adenosyl-4-methylsulfanyl-2-oxobutanoate + (7R,8S)-7,8-diammoniononanoate [RHEA:16861]

Sub-pathway: biotin from 7,8-diaminononanoate
Step 1 of 2: dethiobiotin synthase (EC 6.3.3.3). Genes: bioD (HA41_02995, A0A1X1C1B2), bioD (HA41_02350, A0A1X1C1X2)
  (7R,8S)-7,8-diammoniononanoate + CO2 + ATP = (4R,5S)-dethiobiotin + ADP + phosphate + 3 H(+) [RHEA:15805]
Step 2 of 2: biotin synthase (EC 2.8.1.6). Genes: bioB (HA41_02365, A0A1X1C1X1)
  (4R,5S)-dethiobiotin + (sulfur carrier)-SH + 2 reduced [2Fe-2S]-[ferredoxin] + 2 S-adenosyl-L-methionine = (sulfur carrier)-H + biotin + 2 5'-deoxyadenosine + 2 L-methionine + 2 oxidized [2Fe-2S]-[ferredoxin] [RHEA:22060]

Not placed at a step:
Member: enoyl-[acyl-carrier-protein] reductase (NADH) (EC 1.3.1.9). Genes: HA41_02595 (A0A1X1C135)
  a 2,3-saturated acyl-[ACP] + NAD(+) = a (2E)-enoyl-[ACP] + NADH + H(+) [RHEA:10240]
Member: malonyl-[acyl-carrier protein] O-methyltransferase (EC 2.1.1.197). Genes: bioC (HA41_02355, A0A1X1C1S8)
  malonyl-[ACP] + S-adenosyl-L-methionine = malonyl-[ACP] methyl ester + S-adenosyl-L-homocysteine [RHEA:17105]
Member: 8-amino-7-oxononanoate synthase (EC 2.3.1.47). Genes: bioF (HA41_02360, A0A1X1C1S1)
  6-carboxyhexanoyl-[ACP] + L-alanine + H(+) = (8S)-8-amino-7-oxononanoate + holo-[ACP] + CO2 [RHEA:42288]
Member: pimeloyl-[acyl-carrier protein] methyl ester esterase (EC 3.1.1.85). Genes: bioH (HA41_07175, A0A1X1BY79)
  6-carboxyhexanoyl-[ACP] methyl ester + H2O = 6-carboxyhexanoyl-[ACP] + methanol + H(+) [RHEA:42700]
